Biosynthesis of unsaturated fatty acids - Oryzias melastigma (Indian medaka)
KEGG pathway oml01040
Organism: Oryzias melastigma (Indian medaka) (Eukaryotes > Animals > Fishes > other Teleostei)
Projected from a reference pathway through KEGG orthologs, so not all of it need apply to this organism.
Class: Metabolism > Lipid metabolism

[beta-Oxidation, peroxisome, VLCFA (module M00861, complete in this genome)]
Step 1: (6Z,9Z,12Z,15Z,18Z,21Z)-Tetracosahexaenoyl-CoA => (2E,6Z,9Z,12Z,15Z,18Z,21Z)-Tetracosaheptaenoyl-CoA. (6Z,9Z,12Z,15Z,18Z,21Z)-Tetracosahexaenoyl-CoA + Oxygen <=> (2E,6Z,9Z,12Z,15Z,18Z,21Z)-Tetracosaheptaenoyl-CoA + Hydrogen peroxide (R07934, EC 1.3.3.6). Catalysed by acyl-CoA oxidase: acox3 (112139549), acox1 (112157070).
Step 2: (2E,6Z,9Z,12Z,15Z,18Z,21Z)-Tetracosaheptaenoyl-CoA => (3R,6Z,9Z,12Z,15Z,18Z,21Z)-3-Hydroxytetracosahexaenoyl-CoA. (3R,6Z,9Z,12Z,15Z,18Z,21Z)-3-Hydroxytetracosahexaenoyl-CoA <=> (2E,6Z,9Z,12Z,15Z,18Z,21Z)-Tetracosaheptaenoyl-CoA + H2O (R07935, EC 4.2.1.119). Catalysed by (3R)-3-hydroxyacyl-CoA dehydrogenase / 3a,7a,12a-trihydroxy-5b-cholest-24-enoyl-CoA hydratase / enoyl-CoA hydratase 2: hsd17b4 (112148954).
Step 3: (3R,6Z,9Z,12Z,15Z,18Z,21Z)-3-Hydroxytetracosahexaenoyl-CoA => (6Z,9Z,12Z,15Z,18Z,21Z)-3-Oxotetracosahexaenoyl-CoA. (3R,6Z,9Z,12Z,15Z,18Z,21Z)-3-Hydroxytetracosahexaenoyl-CoA + NAD+ <=> (6Z,9Z,12Z,15Z,18Z,21Z)-3-Oxotetracosahexaenoyl-CoA + NADH + H+ (R07936, EC 1.1.1.-). Catalysed by (3R)-3-hydroxyacyl-CoA dehydrogenase / 3a,7a,12a-trihydroxy-5b-cholest-24-enoyl-CoA hydratase / enoyl-CoA hydratase 2: hsd17b4.
Step 4: (6Z,9Z,12Z,15Z,18Z,21Z)-3-Oxotetracosahexaenoyl-CoA => (4Z,7Z,10Z,13Z,16Z,19Z)-Docosahexaenoyl-CoA. (4Z,7Z,10Z,13Z,16Z,19Z)-Docosahexaenoyl-CoA + Acetyl-CoA <=> CoA + (6Z,9Z,12Z,15Z,18Z,21Z)-3-Oxotetracosahexaenoyl-CoA (R07937, EC 2.3.1.16, 2.3.1.176). Catalysed by acetyl-CoA acyltransferase 1: acaa1 (112143526); sterol carrier protein 2: scp2a (112147264).
Step 5: New starting compound: (6Z,9Z,12Z,15Z,18Z)-Tetracosapentaenoyl-CoA => (2E,6Z,9Z,12Z,15Z,18Z)-Tetracosahexaenoyl-CoA. (6Z,9Z,12Z,15Z,18Z)-Tetracosapentaenoyl-CoA + Oxygen <=> (2E,6Z,9Z,12Z,15Z,18Z)-Tetracosahexaenoyl-CoA + Hydrogen peroxide (R07950, EC 1.3.3.6). Catalysed by acyl-CoA oxidase: acox3, acox1.
Step 6: (2E,6Z,9Z,12Z,15Z,18Z)-Tetracosahexaenoyl-CoA => (3R,6Z,9Z,12Z,15Z,18Z)-3-Hydroxytetracosapentaenoyl-CoA. (3R,6Z,9Z,12Z,15Z,18Z)-3-Hydroxytetracosapentaenoyl-CoA <=> (2E,6Z,9Z,12Z,15Z,18Z)-Tetracosahexaenoyl-CoA + H2O (R07951, EC 4.2.1.119). Catalysed by (3R)-3-hydroxyacyl-CoA dehydrogenase / 3a,7a,12a-trihydroxy-5b-cholest-24-enoyl-CoA hydratase / enoyl-CoA hydratase 2: hsd17b4.
Step 7: (3R,6Z,9Z,12Z,15Z,18Z)-3-Hydroxytetracosapentaenoyl-CoA => (6Z,9Z,12Z,15Z,18Z)-3-Oxotetracosapentaenoyl-CoA. (3R,6Z,9Z,12Z,15Z,18Z)-3-Hydroxytetracosapentaenoyl-CoA + NAD+ <=> (6Z,9Z,12Z,15Z,18Z)-3-Oxotetracosapentaenoyl-CoA + NADH + H+ (R07952, EC 1.1.1.-). Catalysed by (3R)-3-hydroxyacyl-CoA dehydrogenase / 3a,7a,12a-trihydroxy-5b-cholest-24-enoyl-CoA hydratase / enoyl-CoA hydratase 2: hsd17b4.
Step 8: (6Z,9Z,12Z,15Z,18Z)-3-Oxotetracosapentaenoyl-CoA => (4Z,7Z,10Z,13Z,16Z)-Docosapentaenoyl-CoA. (4Z,7Z,10Z,13Z,16Z)-Docosapentaenoyl-CoA + Acetyl-CoA <=> CoA + (6Z,9Z,12Z,15Z,18Z)-3-Oxotetracosapentaenoyl-CoA (R07953, EC 2.3.1.16, 2.3.1.176). Catalysed by acetyl-CoA acyltransferase 1: acaa1; sterol carrier protein 2: scp2a.

[Further reactions]
* (4Z,7Z,10Z,13Z,16Z,19Z)-Docosahexaenoyl-CoA => (4Z,7Z,10Z,13Z,16Z,19Z)-Docosahexaenoic acid. (4Z,7Z,10Z,13Z,16Z,19Z)-Docosahexaenoyl-CoA + H2O <=> CoA + (4Z,7Z,10Z,13Z,16Z,19Z)-Docosahexaenoic acid (R08180, EC 3.1.2.2). Catalysed by acyl-coenzyme A thioesterase 1/2/4: 112138814, 112150914, 112158782, 112162957, 112162958, 112162959, 118599449.
* Palmitoyl-CoA => Hexadecanoic acid. Palmitoyl-CoA + H2O <=> CoA + Hexadecanoic acid (R01274, EC 3.1.2.2). Catalysed by acyl-coenzyme A thioesterase 1/2/4: 112138814, 112150914, 112158782, 112162957, 112162958, 112162959, 118599449; acyl-coenzyme A thioesterase 7: acot7 (112158850).
* Palmitoyl-CoA => 3-Oxostearoyl-CoA + CO2 + CoA. Malonyl-CoA + Palmitoyl-CoA <=> 3-Oxostearoyl-CoA + CoA + CO2 (R07758, EC 2.3.1.199). Catalysed by elongation of very long chain fatty acids protein 6: elovl6 (112141464), 112154472, 112161373.
* 3-Oxostearoyl-CoA + NADPH + H+ => NADP+ + 3-Hydroxyoctadecanoyl-CoA. 3-Oxostearoyl-CoA + NADPH + H+ <=> 3-Hydroxyoctadecanoyl-CoA + NADP+ (R07759, EC 1.1.1.330). Catalysed by 17beta-estradiol 17-dehydrogenase / very-long-chain 3-oxoacyl-CoA reductase: hsd20b2 (112142757), hsd17b12a (112151954), hsd17b12b (112161173).
* 3-Hydroxyoctadecanoyl-CoA => (2E)-Octadecenoyl-CoA. 3-Hydroxyoctadecanoyl-CoA <=> (2E)-Octadecenoyl-CoA + H2O (R07760, EC 4.2.1.134). Catalysed by very-long-chain (3R)-3-hydroxyacyl-CoA dehydratase: hacd1 (112151174), hacd3 (112152159), hacd2 (112155307), hacd4 (112155875), 112160247.
* NADPH + H+ + (2E)-Octadecenoyl-CoA => Stearoyl-CoA. (2E)-Octadecenoyl-CoA + NADPH + H+ <=> Stearoyl-CoA + NADP+ (R07761, EC 1.3.1.93). Catalysed by very-long-chain enoyl-CoA reductase: tecrb (112137470), tecra (112146832), 112151473.
* Stearoyl-CoA => Oleoyl-CoA. Stearoyl-CoA + 2 Ferrocytochrome b5 + Oxygen + 2 H+ <=> Oleoyl-CoA + 2 Ferricytochrome b5 + 2 H2O (R02222, EC 1.14.19.1). Catalysed by stearoyl-CoA desaturase (Delta-9 desaturase): scd (112154371), scdb (112161383).
* Oleoyl-CoA => (9Z)-Octadecenoic acid. Oleoyl-CoA + H2O <=> CoA + (9Z)-Octadecenoic acid (R08176, EC 3.1.2.2). Catalysed by acyl-coenzyme A thioesterase 1/2/4: 112138814, 112150914, 112158782, 112162957, 112162958, 112162959, 118599449; acyl-coenzyme A thioesterase 7: acot7.
* Linoleoyl-CoA => gamma-Linolenoyl-CoA. Linoleoyl-CoA + 2 Ferrocytochrome b5 + Oxygen + 2 H+ <=> gamma-Linolenoyl-CoA + 2 Ferricytochrome b5 + 2 H2O (R03814, EC 1.14.19.3). Catalysed by acyl-CoA 6-desaturase (Delta-6 desaturase): 112139866, 112151777, 112151778.
* gamma-Linolenoyl-CoA => (6Z,9Z,12Z)-Octadecatrienoic acid. gamma-Linolenoyl-CoA + H2O <=> CoA + (6Z,9Z,12Z)-Octadecatrienoic acid (R08181, EC 3.1.2.2). Catalysed by acyl-coenzyme A thioesterase 1/2/4: 112138814, 112150914, 112158782, 112162957, 112162958, 112162959, 118599449; acyl-coenzyme A thioesterase 7: acot7.
* Linoleoyl-CoA => Linoleate. Linoleoyl-CoA + H2O <=> CoA + Linoleate (R08177, EC 3.1.2.2). Catalysed by acyl-coenzyme A thioesterase 1/2/4: 112138814, 112150914, 112158782, 112162957, 112162958, 112162959, 118599449; acyl-coenzyme A thioesterase 7: acot7.
* (9Z,12Z,15Z)-Octadecatrienoyl-CoA => (6Z,9Z,12Z,15Z)-Octadecatetraenoyl-CoA. (9Z,12Z,15Z)-Octadecatrienoyl-CoA + 2 Ferrocytochrome b5 + Oxygen + 2 H+ <=> (6Z,9Z,12Z,15Z)-Octadecatetraenoyl-CoA + 2 Ferricytochrome b5 + 2 H2O (R07933, EC 1.14.19.3). Catalysed by acyl-CoA 6-desaturase (Delta-6 desaturase): 112139866, 112151777, 112151778.
* (9Z,12Z,15Z)-Octadecatrienoyl-CoA => (9Z,12Z,15Z)-Octadecatrienoic acid. (9Z,12Z,15Z)-Octadecatrienoyl-CoA + H2O <=> CoA + (9Z,12Z,15Z)-Octadecatrienoic acid (R08178, EC 3.1.2.2). Catalysed by acyl-coenzyme A thioesterase 1/2/4: 112138814, 112150914, 112158782, 112162957, 112162958, 112162959, 118599449; acyl-coenzyme A thioesterase 7: acot7.
* Oleoyl-CoA => (6Z,9Z)-Octadecadienoyl-CoA. Oleoyl-CoA + 2 Ferrocytochrome b5 + Oxygen + 2 H+ <=> (6Z,9Z)-Octadecadienoyl-CoA + 2 Ferricytochrome b5 + 2 H2O (R12167, EC 1.14.19.3). Catalysed by acyl-CoA 6-desaturase (Delta-6 desaturase): 112139866, 112151777, 112151778.
* Stearoyl-CoA => Octadecanoic acid. Stearoyl-CoA + H2O <=> CoA + Octadecanoic acid (R08174, EC 3.1.2.2). Catalysed by acyl-coenzyme A thioesterase 1/2/4: 112138814, 112150914, 112158782, 112162957, 112162958, 112162959, 118599449; acyl-coenzyme A thioesterase 7: acot7.
* Eicosanoyl-CoA => Icosanoic acid. Eicosanoyl-CoA + H2O <=> CoA + Icosanoic acid (R08175, EC 3.1.2.2). Catalysed by acyl-coenzyme A thioesterase 1/2/4: 112138814, 112150914, 112158782, 112162957, 112162958, 112162959, 118599449.
* (9Z,12Z,15Z,18Z,21Z)-Tetracosapentaenoyl-CoA => (6Z,9Z,12Z,15Z,18Z,21Z)-Tetracosahexaenoyl-CoA. (9Z,12Z,15Z,18Z,21Z)-Tetracosapentaenoyl-CoA + 2 Ferrocytochrome b5 + Oxygen + 2 H+ <=> (6Z,9Z,12Z,15Z,18Z,21Z)-Tetracosahexaenoyl-CoA + 2 Ferricytochrome b5 + 2 H2O (R11110, EC 1.14.19.3). Catalysed by acyl-CoA 6-desaturase (Delta-6 desaturase): 112139866, 112151777, 112151778.
* (9Z,12Z,15Z,18Z)-Tetracosatetraenoyl-CoA => (6Z,9Z,12Z,15Z,18Z)-Tetracosapentaenoyl-CoA. (9Z,12Z,15Z,18Z)-Tetracosatetraenoyl-CoA + 2 Ferrocytochrome b5 + Oxygen + 2 H+ <=> (6Z,9Z,12Z,15Z,18Z)-Tetracosapentaenoyl-CoA + 2 Ferricytochrome b5 + 2 H2O (R11111, EC 1.14.19.3). Catalysed by acyl-CoA 6-desaturase (Delta-6 desaturase): 112139866, 112151777, 112151778.
* Icosenoyl-CoA => (8Z,11Z)-Icosadienoyl-CoA. Icosenoyl-CoA + 2 Ferrocytochrome b5 + Oxygen + 2 H+ <=> (8Z,11Z)-Icosadienoyl-CoA + 2 Ferricytochrome b5 + 2 H2O (R12168, EC 1.14.19.3). Catalysed by acyl-CoA 6-desaturase (Delta-6 desaturase): 112139866, 112151777, 112151778.
* (11Z,14Z,17Z)-Icosatrienoyl-CoA => (8Z,11Z,14Z,17Z)-Icosatetraenoyl-CoA. (11Z,14Z,17Z)-Icosatrienoyl-CoA + 2 Ferrocytochrome b5 + Oxygen + 2 H+ <=> (8Z,11Z,14Z,17Z)-Icosatetraenoyl-CoA + 2 Ferricytochrome b5 + 2 H2O (R12170, EC 1.14.19.3). Catalysed by acyl-CoA 6-desaturase (Delta-6 desaturase): 112139866, 112151777, 112151778.
* (5Z,8Z,11Z,14Z,17Z)-Icosapentaenoyl-CoA => (5Z,8Z,11Z,14Z,17Z)-Icosapentaenoic acid. (5Z,8Z,11Z,14Z,17Z)-Icosapentaenoyl-CoA + H2O <=> CoA + (5Z,8Z,11Z,14Z,17Z)-Icosapentaenoic acid (R08179, EC 3.1.2.2). Catalysed by acyl-coenzyme A thioesterase 1/2/4: 112138814, 112150914, 112158782, 112162957, 112162958, 112162959, 118599449.
* (11Z,14Z)-Icosadienoyl-CoA => 8,11,14-Eicosatrienoyl-CoA. (11Z,14Z)-Icosadienoyl-CoA + 2 Ferrocytochrome b5 + Oxygen + 2 H+ <=> 8,11,14-Eicosatrienoyl-CoA + 2 Ferricytochrome b5 + 2 H2O (R12171, EC 1.14.19.3). Catalysed by acyl-CoA 6-desaturase (Delta-6 desaturase): 112139866, 112151777, 112151778.
* 8,11,14-Eicosatrienoyl-CoA => Dihomo-gamma-linolenate. 8,11,14-Eicosatrienoyl-CoA + H2O <=> CoA + Dihomo-gamma-linolenate (R08182, EC 3.1.2.2). Catalysed by acyl-coenzyme A thioesterase 1/2/4: 112138814, 112150914, 112158782, 112162957, 112162958, 112162959, 118599449.
* Arachidonyl-CoA => Arachidonate. Arachidonyl-CoA + H2O <=> CoA + Arachidonate (R08183, EC 3.1.2.2). Catalysed by acyl-coenzyme A thioesterase 1/2/4: 112138814, 112150914, 112158782, 112162957, 112162958, 112162959, 118599449.
* Palmitoyl-CoA => Sapienoyl-CoA. Palmitoyl-CoA + 2 Ferrocytochrome b5 + Oxygen + 2 H+ <=> Sapienoyl-CoA + 2 Ferricytochrome b5 + 2 H2O (R12172, EC 1.14.19.3). Catalysed by acyl-CoA 6-desaturase (Delta-6 desaturase): 112139866, 112151777, 112151778.
* Palmitoyl-CoA => Palmitoleoyl-CoA. Palmitoyl-CoA + 2 Ferrocytochrome b5 + Oxygen + 2 H+ <=> Palmitoleoyl-CoA + 2 Ferricytochrome b5 + 2 H2O (R12173, EC 1.14.19.1). Catalysed by stearoyl-CoA desaturase (Delta-9 desaturase): scd, scdb.

[Other genes on the map]
* 112145720: bile acid-CoA:amino acid N-acyltransferase isoform X1 [K00659; EC 2.3.1.65, 3.1.2.27, 3.1.2.2]
* elovl5 (112161638): elongation of very long chain fatty acids protein 5 [K10244; EC 2.3.1.199]
* elovl1a (112147866): elongation of very long chain fatty acids protein 1a [K10247; EC 2.3.1.199]
* elovl1b (112150713): elongation of very long chain fatty acids protein 1b [K10247; EC 2.3.1.199]
* elovl8b (112136963): ELOVL fatty acid elongase 8b isoform X2 [K10249; EC 2.3.1.199]
* elovl4b (112137624): elongation of very long chain fatty acids protein 4b [K10249; EC 2.3.1.199]
* elovl4a (112143893): elongation of very long chain fatty acids protein 4a [K10249; EC 2.3.1.199]
* elovl8a (112147416): ELOVL fatty acid elongase 8a [K10249; EC 2.3.1.199]
* elovl7a (112148827): elongation of very long chain fatty acids protein 7a [K10250; EC 2.3.1.199]

[Modules complete in this genome]
* Fatty acid elongation in endoplasmic reticulum (M00415)
* beta-Oxidation, peroxisome, VLCFA (M00861)
